Organism: Ursus americanus. Proteins placed by automatic annotation (unreviewed entries).

Member: phosphoenolpyruvate carboxykinase (GTP) (EC 4.1.1.32). Genes: PCK1 (A0A452S0K0), PCK2 (A0A452SFR9)
  oxaloacetate + GTP = phosphoenolpyruvate + GDP + CO2 [RHEA:10388]
  L-seryl-[protein] + GTP = O-phospho-L-seryl-[protein] + GDP + H(+) [RHEA:64020]
Member: fructose-bisphosphatase (EC 3.1.3.11). Genes: ENSUAMG00000009226.1 (A0A452QZM0)
  beta-D-fructose 1,6-bisphosphate + H2O = beta-D-fructose 6-phosphate + phosphate [RHEA:11064]
Member: glucose-6-phosphatase (EC 3.1.3.9). Genes: G6PC2 (A0A452RYV0)
  D-glucose 6-phosphate + H2O = D-glucose + phosphate [RHEA:16689]
Member: triose-phosphate isomerase (EC 5.3.1.1); methylglyoxal synthase (EC 4.2.3.3). Genes: TPI1 (A0A452SRH2)
  D-glyceraldehyde 3-phosphate = dihydroxyacetone phosphate [RHEA:18585]
  dihydroxyacetone phosphate = methylglyoxal + phosphate [RHEA:17937]
Member: pyruvate carboxylase (EC 6.4.1.1). Genes: PC (A0A452QWG8)
  hydrogencarbonate + pyruvate + ATP = oxaloacetate + ADP + phosphate + H(+) [RHEA:20844]

Pathway: gluconeogenesis (carbohydrate biosynthesis) in Ursus americanus.
